Chromatin organisation > nucleosome remodeling > SWR1 chromatin remodeling complex > SWR1/NuA4-complexes shared module
Lactuca sativa, MapMan bin assignment (PLAZA 5.0)

Identifier: 12.4.4.7
Parent bin: Chromatin organisation > nucleosome remodeling > SWR1 chromatin remodeling complex
Child terms with annotated genes: Chromatin organisation > nucleosome remodeling > SWR1 chromatin remodeling complex > SWR1/NuA4-complexes shared module > component ARP4 (1); Chromatin organisation > nucleosome remodeling > SWR1 chromatin remodeling complex > SWR1/NuA4-complexes shared module > component YAF9 (1); Chromatin organisation > nucleosome remodeling > SWR1 chromatin remodeling complex > SWR1/NuA4-complexes shared module > recruitment factor component SWC4 (4)

Chromatin organisation > nucleosome remodeling > SWR1 chromatin remodeling complex > SWR1/NuA4-complexes shared module > component ARP4 (1):
Lsat_1_v5_gn_8_109740

Chromatin organisation > nucleosome remodeling > SWR1 chromatin remodeling complex > SWR1/NuA4-complexes shared module > component YAF9 (1):
Lsat_1_v5_gn_8_127401

Chromatin organisation > nucleosome remodeling > SWR1 chromatin remodeling complex > SWR1/NuA4-complexes shared module > recruitment factor component SWC4 (4):
- Lsat_1_v5_gn_0_33621
- Lsat_1_v5_gn_2_7680
- Lsat_1_v5_gn_3_136441
- Lsat_1_v5_gn_8_147141
